A KEGG organism pathway
Organism: Iocasia frigidifontis (Prokaryotes > Bacteria > Clostridia > Iocasia)
Projected from a reference pathway through KEGG orthologs, so not all of it need apply to this organism.

Reactions:
- 1-Acyl-sn-glycerol 3-phosphate => Phosphatidate. Phosphatidate + CoA <=> 1-Acyl-sn-glycerol 3-phosphate + Acyl-CoA (R02241, EC 2.3.1.51). Catalysed by 1-acyl-sn-glycerol-3-phosphate acyltransferase: GM661_09660.
- Glycerol => sn-Glycerol 3-phosphate. ATP + Glycerol <=> ADP + sn-Glycerol 3-phosphate (R00847, EC 2.7.1.30). Catalysed by glycerol kinase: glpK (GM661_06550), glpK (GM661_12305).
- Acyl phosphate + sn-Glycerol 3-phosphate => 1-Acyl-sn-glycerol 3-phosphate. Acyl phosphate + sn-Glycerol 3-phosphate <=> 1-Acyl-sn-glycerol 3-phosphate + Orthophosphate (R12241, EC 2.3.1.275). Catalysed by acyl phosphate:glycerol-3-phosphate acyltransferase: plsY (GM661_09710).
- 1,2-Diacyl-sn-glycerol => Phosphatidate. ATP + 1,2-Diacyl-sn-glycerol <=> ADP + Phosphatidate (R02240, EC 2.7.1.107). Catalysed by diacylglycerol kinase (ATP): GM661_08255.
- Digalactosyl-diacylglycerol => 1,2-Diacyl-3-beta-D-galactosyl-sn-glycerol. Digalactosyl-diacylglycerol + H2O <=> 1,2-Diacyl-3-beta-D-galactosyl-sn-glycerol + D-Galactose (R04470, EC 3.2.1.22). Catalysed by alpha-galactosidase: GM661_03045.
- 1,2-Diacyl-sn-glycerol => 1,2-Diacyl-3-alpha-D-glucosyl-sn-glycerol. UDP-glucose + 1,2-Diacyl-sn-glycerol <=> UDP + 1,2-Diacyl-3-alpha-D-glucosyl-sn-glycerol (R10850, EC 2.4.1.337). Catalysed by 1,2-diacylglycerol 3-alpha-glucosyltransferase: GM661_02485.
- Glycerone => Glycerone phosphate. Phosphoenolpyruvate + Glycerone <=> Pyruvate + Glycerone phosphate (R01012, EC 2.7.1.121). Catalysed by phosphoenolpyruvate---glycerone phosphotransferase subunit DhaK: dhaK (GM661_17100), dhaK (GM661_17235), dhaK (GM661_17255); phosphoenolpyruvate---glycerone phosphotransferase subunit DhaL: dhaL (GM661_17095), dhaL (GM661_17230), dhaL (GM661_17250).
- D-Glyceraldehyde <=> D-Glycerate. D-Glyceraldehyde + NAD+ + H2O <=> D-Glycerate + NADH + H+ (R01752, EC 1.2.1.3). Catalysed by aldehyde dehydrogenase (NAD+): GM661_12200.
- D-Glycerate => 2-Phospho-D-glycerate. D-Glycerate + ATP <=> 2-Phospho-D-glycerate + ADP (R08572, EC 2.7.1.165). Catalysed by glycerate 2-kinase: GM661_15980.
- Glycerol <=> D-Glyceraldehyde. Glycerol + NADP+ <=> D-Glyceraldehyde + NADPH + H+ (R01041, EC 1.1.1.2). Catalysed by alcohol dehydrogenase (NADP+): GM661_17520.
- Acyl-[acyl-carrier protein] => Acyl phosphate. Acyl-[acyl-carrier protein] + Orthophosphate <=> Acyl phosphate + Acyl-carrier protein (R12240, EC 2.3.1.274). Catalysed by phosphate acyltransferase: plsX (GM661_09590).

This pathway is Glycerolipid metabolism - Iocasia frigidifontis.
KEGG pathway ifn00561
Class: Metabolism > Lipid metabolism
